Protein biosynthesis > organelle machinery > mitochondrial ribosome > large ribosomal subunit proteome > component mtRPL11
Hordeum vulgare, MapMan bin assignment (PLAZA 5.0)

Identifier: 17.7.1.1.11
Parent bin: Protein biosynthesis > organelle machinery > mitochondrial ribosome > large ribosomal subunit proteome

Genes assigned to this bin (2):
- Horvu_MOREX_1H01G246600
- Horvu_MOREX_4H01G500800
